Organism: Arenimonas oryziterrae DSM 21050 = YC6267. Proteins placed by automatic annotation (unreviewed entries).

Other members. Genes: acpP (N789_04935, A0A091APC0)

Pathway: KDO(2)-lipid A biosynthesis (glycolipid biosynthesis) in Arenimonas oryziterrae DSM 21050 = YC6267.
